Organism: Selaginella moellendorffii
Source: MapMan bin assignment (PLAZA 5.0)

Genes assigned to this bin (2):
- SMO115G0343
- SMO117G0074

MapMan bin: Cellular respiration > glycolysis > cytosolic glycolysis > fructose-bisphosphate aldolase (FBA)
Identifier: 2.1.1.2
Parent bin: Cellular respiration > glycolysis > cytosolic glycolysis
